A KEGG organism pathway
Organism: Candidatus Steffania adelgidicola (Prokaryotes > Bacteria > other Gammaproteobacteria > Steffania)
Genes are placed on KEGG's reference pathway by orthology. The organism may not use every step.
Only part of this genome's gene assignments is listed here.

[Reaction sequence 1]
Step 1: 5-Phospho-alpha-D-ribose 1-diphosphate <=> 1-(5-Phospho-D-ribosyl)-ATP. 1-(5-Phospho-D-ribosyl)-ATP + Diphosphate <=> ATP + 5-Phospho-alpha-D-ribose 1-diphosphate (R01071, EC 2.4.2.17). Catalysed by ATP phosphoribosyltransferase: hisG (GFK82_00735).
Step 2: 1-(5-Phospho-D-ribosyl)-ATP => Phosphoribosyl-AMP. 1-(5-Phospho-D-ribosyl)-ATP + H2O <=> Phosphoribosyl-AMP + Diphosphate (R04035, EC 3.6.1.31). Catalysed by phosphoribosyl-AMP cyclohydrolase / phosphoribosyl-ATP pyrophosphohydrolase: hisI (GFK82_00742).
Step 3: Phosphoribosyl-AMP => 5-(5-Phospho-D-ribosylaminoformimino)-1-(5-phosphoribosyl)-imidazole-4-carboxamide. Phosphoribosyl-AMP + H2O <=> 5-(5-Phospho-D-ribosylaminoformimino)-1-(5-phosphoribosyl)-imidazole-4-carboxamide (R04037, EC 3.5.4.19). Catalysed by phosphoribosyl-AMP cyclohydrolase / phosphoribosyl-ATP pyrophosphohydrolase: hisI.
Step 4: 5-(5-Phospho-D-ribosylaminoformimino)-1-(5-phosphoribosyl)-imidazole-4-carboxamide <=> N-(5'-Phospho-D-1'-ribulosylformimino)-5-amino-1-(5''-phospho-D-ribosyl)-4-imidazolecarboxamide (R04640, EC 5.3.1.16). Catalysed by phosphoribosylformimino-5-aminoimidazole carboxamide ribotide isomerase: hisA (GFK82_00740).
Step 5: N-(5'-Phospho-D-1'-ribulosylformimino)-5-amino-1-(5''-phospho-D-ribosyl)-4-imidazolecarboxamide => D-erythro-1-(Imidazol-4-yl)glycerol 3-phosphate. N-(5'-Phospho-D-1'-ribulosylformimino)-5-amino-1-(5''-phospho-D-ribosyl)-4-imidazolecarboxamide + L-Glutamine <=> D-erythro-1-(Imidazol-4-yl)glycerol 3-phosphate + 1-(5'-Phosphoribosyl)-5-amino-4-imidazolecarboxamide + L-Glutamate (R04558, EC 4.3.2.10). Catalysed by imidazole glycerol-phosphate synthase subunit HisF: hisF (GFK82_00741); imidazole glycerol-phosphate synthase subunit HisH: hisH (GFK82_00739).
Step 6: D-erythro-1-(Imidazol-4-yl)glycerol 3-phosphate => 3-(Imidazol-4-yl)-2-oxopropyl phosphate. D-erythro-1-(Imidazol-4-yl)glycerol 3-phosphate <=> 3-(Imidazol-4-yl)-2-oxopropyl phosphate + H2O (R03457, EC 4.2.1.19). Catalysed by imidazoleglycerol-phosphate dehydratase / histidinol-phosphatase: hisB (GFK82_00738).
Step 7: 3-(Imidazol-4-yl)-2-oxopropyl phosphate <=> L-Histidinol phosphate. L-Histidinol phosphate + 2-Oxoglutarate <=> 3-(Imidazol-4-yl)-2-oxopropyl phosphate + L-Glutamate (R03243, EC 2.6.1.9). Catalysed by histidinol-phosphate aminotransferase: hisC (GFK82_00737).
Step 8: L-Histidinol phosphate => L-Histidinol. L-Histidinol phosphate + H2O <=> L-Histidinol + Orthophosphate (R03013, EC 3.1.3.15). Catalysed by imidazoleglycerol-phosphate dehydratase / histidinol-phosphatase: hisB.
Step 9: L-Histidinol => L-Histidinal. L-Histidinol + NAD+ <=> L-Histidinal + NADH + H+ (R03012, EC 1.1.1.23). Catalysed by histidinol dehydrogenase: hisD (GFK82_00736).
Step 10: L-Histidinal => L-Histidine. L-Histidinal + H2O + NAD+ <=> L-Histidine + NADH + H+ (R01163, EC 1.1.1.23). Catalysed by histidinol dehydrogenase: hisD.

[Further reactions]
- L-Glutamate + L-Cysteine => gamma-L-Glutamyl-L-cysteine. ATP + L-Glutamate + L-Cysteine <=> ADP + Orthophosphate + gamma-L-Glutamyl-L-cysteine (R00894, EC 6.3.2.2). Catalysed by glutamate---cysteine ligase: gshA (GFK82_00447).

The pathway described above: Histidine metabolism - Candidatus Steffania adelgidicola
KEGG pathway sade00340
Class: Metabolism > Amino acid metabolism

[Modules complete in this genome]
- Histidine biosynthesis, PRPP => histidine (M00026)
